Organism: Corynebacterium pollutisoli. Proteins placed by automatic annotation (unreviewed entries).

Other members. Genes: SAMN06295981_0683 (A0A1X7IIW5)

Pathway: dTDP-L-rhamnose biosynthesis (carbohydrate biosynthesis) in Corynebacterium pollutisoli.
